Organism: Tripterygium wilfordii
Source: MapMan bin assignment (PLAZA 5.0)

Cytosolic (3):
TWI60G0795, TWI09G0995, TWI60G0952

Peroxisomal (4):
TWI23G0316, TWI53G0856, TWI14G0659, TWI74G0697

Subgroup 3 (2):
TWI63G1616, TWI34G1056

MapMan bin: Polyamine metabolism > polyamine degradation > FAD-dependent polyamine oxidase activities
Identifier: 8.5.2
Parent bin: Polyamine metabolism > polyamine degradation
Child terms with annotated genes: Polyamine metabolism > polyamine degradation > FAD-dependent polyamine oxidase activities > cytosolic polyamine oxidase (PAO1) (3); Polyamine metabolism > polyamine degradation > FAD-dependent polyamine oxidase activities > peroxisomal polyamine oxidase (PAO2/3/4) (4); Polyamine metabolism > polyamine degradation > FAD-dependent polyamine oxidase activities > polyamine oxidase (PAO5) (2)
